Tryptophan metabolism - Empedobacter falsenii
KEGG pathway efal00380
Organism: Empedobacter falsenii (Prokaryotes > Bacteria > Bacteroidota > Empedobacter)
Projected from a reference pathway through KEGG orthologs, so not all of it need apply to this organism.
Only part of this genome's gene assignments is listed here.
Class: Metabolism > Amino acid metabolism

Reactions
* 3-Hydroxyanthranilate => Cinnavalininate. 2 3-Hydroxyanthranilate + 4 Oxygen <=> Cinnavalininate + 2 Superoxide + 2 Hydrogen peroxide + 2 H+ (R02670, EC 1.11.1.21, 1.11.1.6). Catalysed by catalase: FH779_07410, FH779_08700; catalase-peroxidase: katG (FH779_03685).
* Indole-3-acetaldehyde => Indole-3-acetate. Indole-3-acetaldehyde + NAD+ + H2O <=> Indole-3-acetate + NADH + H+ (R02678, EC 1.2.1.3). Catalysed by aldehyde dehydrogenase (NAD+): FH779_08560.
* 2-Oxoadipate => Glutaryl-CoA. 2-Oxoadipate + CoA + NAD+ <=> Glutaryl-CoA + CO2 + NADH + H+ (R01933, EC 1.2.1.-). Catalysed by dihydrolipoyl dehydrogenase: lpdA (FH779_05780), lpdA (FH779_05795), lpdA (FH779_07935), lpdA (FH779_10005); 2-oxoglutarate dehydrogenase E2 component (dihydrolipoamide succinyltransferase): FH779_01605, odhB (FH779_04215), FH779_08170.
* Glutaryl-CoA => Crotonoyl-CoA. Glutaryl-CoA + Electron-transferring flavoprotein <=> Crotonoyl-CoA + Reduced electron-transferring flavoprotein + CO2 (R02488, EC 1.3.8.6). Catalysed by glutaryl-CoA dehydrogenase: FH779_05295, FH779_10455.
* Acetoacetyl-CoA => Acetyl-CoA. 2 Acetyl-CoA <=> CoA + Acetoacetyl-CoA (R00238, EC 2.3.1.9). Catalysed by acetyl-CoA C-acetyltransferase: FH779_04355.
* 5-Hydroxyindoleacetaldehyde => 5-Hydroxyindoleacetate. 5-Hydroxyindoleacetaldehyde + NAD+ + H2O <=> 5-Hydroxyindoleacetate + H+ + NADH (R04903, EC 1.2.1.3). Catalysed by aldehyde dehydrogenase (NAD+): FH779_08560.
